A KEGG organism pathway
Organism: Streptomyces fungicidicus (Prokaryotes > Bacteria > Actinomycetota > Streptomyces)
The steps and any description are KEGG's general ones. This genome's genes are matched to them by orthology.

Reactions:
- UDP-glucose => UDP-glucuronate. UDP-glucose + H2O + 2 NAD+ <=> UDP-glucuronate + 2 NADH + 2 H+ (R00286, EC 1.1.1.22). Catalysed by UDPglucose 6-dehydrogenase: CNQ36_13945.
- L-Galactose => L-Galactono-1,4-lactone. L-Galactose + NAD+ <=> L-Galactono-1,4-lactone + NADH + H+ (R07675, EC 1.1.1.122). Catalysed by D-threo-aldose 1-dehydrogenase: CNQ36_03435.
- D-Glucuronolactone <=> D-Glucarate. D-Glucuronolactone + NAD+ + 2 H2O <=> D-Glucarate + NADH + H+ (R02957, EC 1.2.1.3). Catalysed by aldehyde dehydrogenase (NAD+): CNQ36_07215, CNQ36_19360, CNQ36_22155.
- D-Glucarate <=> 5-Dehydro-4-deoxy-D-glucarate. D-Glucarate <=> 5-Dehydro-4-deoxy-D-glucarate + H2O (R02752, EC 4.2.1.40). Catalysed by glucarate dehydratase: CNQ36_00600, CNQ36_11530.
- 5-Dehydro-4-deoxy-D-glucarate <=> 2,5-Dioxopentanoate. 5-Dehydro-4-deoxy-D-glucarate <=> 2,5-Dioxopentanoate + H2O + CO2 (R02279, EC 4.2.1.41). Catalysed by 5-dehydro-4-deoxyglucarate dehydratase: CNQ36_00590, CNQ36_08225.
- 2,5-Dioxopentanoate <=> 2-Oxoglutarate. 2,5-Dioxopentanoate + NADP+ + H2O <=> 2-Oxoglutarate + NADPH + H+ (R00264, EC 1.2.1.3). Catalysed by aldehyde dehydrogenase (NAD+): CNQ36_07215, CNQ36_19360, CNQ36_22155.
- D-Glucarate <=> 2-Dehydro-3-deoxy-D-glucarate. D-Glucarate <=> 2-Dehydro-3-deoxy-D-glucarate + H2O (R08056, EC 4.2.1.40). Catalysed by glucarate dehydratase: CNQ36_00600, CNQ36_11530.
- D-Galacturonate => D-Galactaro-1,5-lactone. D-Galacturonate + NAD+ <=> D-Galactaro-1,5-lactone + NADH + H+ (R10841, EC 1.1.1.203). Catalysed by uronate dehydrogenase: CNQ36_08230.

Compounds on the reference map, across all species:
Pyruvate; 2-Oxoglutarate; UDP-glucose; Ascorbate; GDP-mannose; myo-Inositol; UDP-glucuronate; D-Glucuronate; D-Arabinose; D-Xylulose 5-phosphate; L-Arabinose; D-Galacturonate; 2,5-Dioxopentanoate; L-Arabinonate; D-Tagaturonate; UDP-D-galacturonate; 3-Dehydro-L-gulonate; D-Arabinono-1,4-lactone; 5-Dehydro-4-deoxy-D-glucarate; 2-Dehydro-3-deoxy-L-arabinonate; L-Gulonate; D-Glucarate; D-Arabinonate; D-Galactarate; L-Gulono-1,4-lactone; Monodehydroascorbate; L-Ribulose 5-phosphate; L-Arabinono-1,4-lactone; L-Galactono-1,4-lactone; 2-Hydroxy-3-oxopropanoate; Threonate; L-Galactose; GDP-L-galactose; D-Glucuronolactone; beta-D-Glucuronoside; 3-Dehydro-L-threonate; L-xylo-Hexulonolactone; L-Xylulose 5-phosphate; 2-Dehydro-3-deoxy-D-xylonate; 2-Dehydro-3-deoxy-D-glucarate; 1-Phospho-alpha-D-galacturonate; (4R,5S)-4,5,6-Trihydroxy-2,3-dioxohexanoate; D-Glucuronate 1-phosphate; L-Xylonate; L-Lyxonate; Dehydroascorbate; Dehydro-D-arabinono-1,4-lactone; 3-Dehydro-L-gulonate 6-phosphate; L-Gulose; L-Gulose 1-phosphate; GDP-L-gulose; beta-L-Galactose 1-phosphate; L-Galactonate; L-Ascorbate 6-phosphate; D-Galactaro-1,5-lactone; D-Galactaro-1,4-lactone; L-Galactono-1,5-lactone

Name of this pathway: Ascorbate and aldarate metabolism - Streptomyces fungicidicus
KEGG pathway sfug00053
Class: Metabolism > Carbohydrate metabolism

Related pathways:
- Citrate cycle (TCA cycle); Pentose and glucuronate interconversions; Fructose and mannose metabolism; Amino sugar and nucleotide sugar metabolism; Glyoxylate and dicarboxylate metabolism
